superpathway of cytosolic glycolysis (plants), pyruvate dehydrogenase and TCA cycle

Organism: Corchorus capsularis
Source: CcapsularisCyc enzyme list, placed on PMN pathways by enzyme name (computationally predicted pathway/genome database)

Identifier: PWY-5464
Pathway class: Generation of Precursor Metabolites and Energy
Sub-pathways: TCA cycle II (plants and fungi); glycolysis IV (plant cytosol); pyruvate decarboxylation to acetyl CoA
Linked pathways: β-D-fructofuranose 6-phosphate -> sucrose degradation III (sucrose invertase)
Expected taxonomic range: Viridiplantae
Evidence in the reference record: author statement, experimental
References: PMID 16798850

Summary (from the reference record of this pathway):
The glycolysis pathway represented here is also known as the 'Embden-Meyerhof-Parnas pathway'. First identified in yeast cells and mammalian tissue, it is now also seen as the 'central' metabolic pathway in plants, and can be found, if at least in part, in all organisms. Glycolysis has evolved as a catabolic anaerobic pathway that fulfills two essential functions: i) it oxidizes hexoses to generate ATP, reductants and pyruvate, and ii) it is an amphibolic pathway (pathway that involves both catabolism and anabolism) because it can reversibly produce hexoses from various low-molecular weight molecules. The ultimate purpose of the pathway is to convert carbon in its reduced form in storage carbohydrates (e.g. glycogen, starch and simpler carbohydrates such as sucrose, D-glucose and D-galactose). In plants, glycolysis is the predominant pathway fueling respiration (see TCA cycle) because, unlike animal mitochondria, plant mitochondria rarely respire fatty acids. In plants, this pathway occurs in two different subcellular locations: the cytosol and plastids, which are the sites of sucrose degradation III and starch degradation II, respectively. Whereas the plastidic glycolysis pathway (see glycolysis I) is identical to the conventional microbial glycolysis, the cytosolic pathway (i.e. this pathway) is slightly modified. These pathways can interact with one another though the action of highly selective transporters present in the inner plastid envelope. In chloroplasts in the dark, as well as in plastids of non-photosynthetic tissues, the primary function of glycolysis I is the degradation of starch to generate carbon skeletons, reductants and ATP for anabolic pathways such as that of fatty acid biosynthesis initiation I via acetyl-CoA biosynthesis (from pyruvate). In the cytosol, the same products are generated from the degradation of sucrose. The pathway starts with β-D-glucose-6-phosphate, which is made available from a variety of sources (in the plant plastids, it results from starch degradation II). The first committed step of glycolysis is the reversible conversion of β-D-glucose-6-phosphate into D-fructose-6-phosphate by an hexose phosphate isomerase, which changes the pyranose configuration of glucose into the furanose configuration of fructose. The second step is catalyzed by a phosphofructokinase in the presence of ATP; this step is irreversible (in the cytosol of plants, see sucrose degradation III, an alternative enzyme uses diphosphate instead of ATP). The third step is catalyzed by an aldolase which cleaves fructose-1,6-bisphosphate into interconvertable (they are keto-enol tautomers) two three-carbon fragments: D-glyceraldehyde-3-phosphate and dihydroxyacetone phosphate. The interconversion of these tautomers is facilitated by a triose phosphate isomerase. The following reaction, which adds one phosphate residue to D-glyceraldehyde-3-phosphate to form 1,3-bisphospho-D-glycerate, is freely reversible and requires NAD+ and phosphate. The next step releases one molecule of ATP during the conversion of 1,3-bisphospho-D-glycerate into 3-phospho-D-glycerate by a Mg2+-dependent glyceraldehyde-3-phosphate kinase. The next step requires little energy change and leads to the reversible transfer of a phosphate group from the 3- to the 2-hydroxyl group of glycerate, leading to the formation of 2-phospho-D-glycerate. The removal of a molecule of water by an enolase in the presence of Mg2+ converts 2-phospho-D-glycerate into phosphoenolpyruvate. The final step of glycolysis involves the ketolization of phosphoenolpyruvate to pyruvate by a pyruvate kinase, leading to the release of a molecule of ATP. In the cytosol, there are two alternative reactions to the plastidic pathway: EC 2.7.1.90 and EC 1.2.1.9. The former represents an alternative to EC 2.7.1.11; this reaction utilizes diphosphate rather than ATP to convert D-fructose-6-phosphate to fructose-1,6-bisphosphate. The plant cytosol lacks soluble inorganic alkaline pyrophosphatases (PPiases) and, consequently, contains higher concentrations of diphosphate (up to 0.3 mM ). It has been proposed that the utilization of pyrophosphate rather than that of ATP in glycolysis is favored under nutritional Pi deprivation or oxygen deficiency [PMID 15012287]. The latter reaction, EC 1.2.1.9, provides a bypass between D-glyceraldehyde-3-phosphate and 3-phospho-D-glycerate, which allows for their conversion without phosphorylation by a non-phosphorylating glyceraldehyde 3-P dehydrogenase [PMID 15012287, 16927206]. This reaction produces NADPH but not ATP. The overall process, which requires the initial investment of one molecule of ATP to produce fructose-1,6-bisphosphate, yields four molecules of ATP and two molecules of NADH for every molecule of hexose fed to the system. The fate of the final product of glycolysis, pyruvate, depends on the state of the oxygen supply and can be consumed, for example, by the TCA cycle via the formation acetyl-CoA in aerobic conditions, or degraded to ethanol or lactate under anaerobic conditions (see sucrose degradation to ethanol and lactate (anaerobic)).

Steps:
[glycolysis IV (plant cytosol)]
1. ATP + β-D-fructofuranose 6-phosphate => H+ + ADP + β-D-fructofuranose 1,6-bisphosphate (EC 2.7.1.11; 6PFRUCTPHOS-RXN)
   enzyme: 6-phosphofructokinase, encoded by CCACVL1_19516, CCACVL1_08937, CCACVL1_02017, CCACVL1_20952, CCACVL1_26686, CCACVL1_18564, CCACVL1_05780, CCACVL1_20567
2. β-D-fructofuranose 6-phosphate + diphosphate => H+ + phosphate + β-D-fructofuranose 1,6-bisphosphate (EC 2.7.1.90; 2.7.1.90-RXN)
   enzyme: diphosphate:fructose-6-phosphate 1-phosphotransferase, encoded by CCACVL1_18915, CCACVL1_02208, CCACVL1_15349, CCACVL1_08157
3. β-D-fructofuranose 1,6-bisphosphate <=> glycerone phosphate + D-glyceraldehyde 3-phosphate (EC 4.1.2.13; F16ALDOLASE-RXN)
   enzyme: fructose-bisphosphate aldolase, encoded by CCACVL1_11171, CCACVL1_26076, CCACVL1_24825, CCACVL1_12083, CCACVL1_16763
   follows step 1
4. glycerone phosphate <=> D-glyceraldehyde 3-phosphate (EC 5.3.1.1; TRIOSEPISOMERIZATION-RXN)
   enzyme: triose-phosphate isomerase, encoded by CCACVL1_16709, CCACVL1_16710, CCACVL1_25175, CCACVL1_20324
5. D-glyceraldehyde 3-phosphate + phosphate + NAD+ <=> H+ + 3-phospho-D-glyceroyl phosphate + NADH (EC 1.2.1.12; GAPOXNPHOSPHN-RXN)
   enzyme: glyceraldehyde-3-phosphate dehydrogenase, encoded by CCACVL1_24177, CCACVL1_04205, CCACVL1_14342, CCACVL1_17214, CCACVL1_02698, CCACVL1_08702, CCACVL1_03392
   follows step 3
6. 3-phospho-D-glyceroyl phosphate + ADP <=> 3-phospho-D-glycerate + ATP (EC 2.7.2.3; PHOSGLYPHOS-RXN)
   enzyme: phosphoglycerate kinase, encoded by CCACVL1_10614, CCACVL1_10615, CCACVL1_17784
7. D-glyceraldehyde 3-phosphate + NADP+ + H2O => 2 H+ + 3-phospho-D-glycerate + NADPH (EC 1.2.1.9; 1.2.1.9-RXN)
   enzyme: NADP-dependent glyceraldehyde-3-phosphate dehydrogenase, encoded by CCACVL1_23269, CCACVL1_20214
   follows step 4
8. 3-phospho-D-glycerate <=> 2-phospho-D-glycerate (EC 5.4.2.12; 3PGAREARR-RXN)
   enzyme: 2,3-bisphosphoglycerate-independent phosphoglycerate mutase, encoded by CCACVL1_27278, CCACVL1_08630, CCACVL1_16494
   follows step 6
9. 2-phospho-D-glycerate <=> phosphoenolpyruvate + H2O (EC 4.2.1.11; 2PGADEHYDRAT-RXN)
   enzyme: enolase, encoded by CCACVL1_09827, CCACVL1_12096, CCACVL1_09946, CCACVL1_23805
10. H+ + phosphoenolpyruvate + ADP => pyruvate + ATP (EC 2.7.1.40; PEPDEPHOS-RXN)
   enzyme: pyruvate kinase, encoded by CCACVL1_15160, CCACVL1_08389, CCACVL1_14438, CCACVL1_17125, CCACVL1_01628, CCACVL1_12617, CCACVL1_17905, CCACVL1_28750, CCACVL1_22586, CCACVL1_25611, CCACVL1_12102, CCACVL1_27646
[pyruvate decarboxylation to acetyl CoA]
11. coenzyme A + a [pyruvate dehydrogenase E2 protein] N6-S-acetyldihydrolipoyl-L-lysine => acetyl-CoA + a [pyruvate dehydrogenase E2 protein] N6-dihydrolipoyl-L-lysine (EC 2.3.1.12; RXN0-1133)
   enzyme: lipoate acetyltransferase, encoded by CCACVL1_20965, CCACVL1_22140, CCACVL1_15805, CCACVL1_15806, CCACVL1_07434, CCACVL1_18692, CCACVL1_18687, CCACVL1_22600
   follows step 13
12. a [pyruvate dehydrogenase E2 protein] N6-dihydrolipoyl-L-lysine + NAD+ => a [pyruvate dehydrogenase E2 protein] N6-lipoyl-L-lysine + NADH + H+ (EC 1.8.1.4; RXN0-1132)
   enzyme: dihydrolipoamide dehydrogenase, encoded by CCACVL1_19071, CCACVL1_28557, CCACVL1_08047, CCACVL1_28645
13. pyruvate + a [pyruvate dehydrogenase E2 protein] N6-lipoyl-L-lysine + H+ => a [pyruvate dehydrogenase E2 protein] N6-S-acetyldihydrolipoyl-L-lysine + CO2 (EC 1.2.4.1; RXN0-1134)
   enzyme: pyruvate:[dihydrolipoyllysine-residue acetyltransferase]-lipoyllysine 2-oxidoreductase, encoded by CCACVL1_25858, CCACVL1_21960, CCACVL1_18998, CCACVL1_02950, CCACVL1_22320
[TCA cycle II (plants and fungi)]
14. fumarate + H2O <=> (S)-malate (EC 4.2.1.2; FUMHYDR-RXN)
   enzyme: fumarase C, encoded by CCACVL1_22191, CCACVL1_30399
   follows step 22
15. (S)-malate + NAD+ <=> oxaloacetate + NADH + H+ (EC 1.1.1.37; MALATE-DEH-RXN)
   enzyme: malate dehydrogenase, encoded by CCACVL1_06145, CCACVL1_26593, CCACVL1_19165, CCACVL1_19443, CCACVL1_16220, CCACVL1_16439, CCACVL1_27544, CCACVL1_08170, CCACVL1_00286, CCACVL1_18536
16. acetyl-CoA + H2O + oxaloacetate => citrate + coenzyme A + H+ (EC 2.3.3.3, 2.3.3.16, 2.3.3.1; CITSYN-RXN)
   enzyme: citrate synthase, encoded by CCACVL1_19871, CCACVL1_11102, CCACVL1_11466
17. citrate <=> cis-aconitate + H2O (EC 4.2.1.3; ACONITATEDEHYDR-RXN)
   enzyme: aconitase, encoded by CCACVL1_07988, CCACVL1_27030, CCACVL1_11393, CCACVL1_16160
18. cis-aconitate + H2O <=> D-threo-isocitrate (EC 4.2.1.3; ACONITATEHYDR-RXN)
   enzyme: aconitase, encoded by CCACVL1_07988, CCACVL1_27030, CCACVL1_11393, CCACVL1_16160
19. NAD+ + D-threo-isocitrate => 2-oxoglutarate + NADH + CO2 (EC 1.1.1.286, 1.1.1.41; ISOCITRATE-DEHYDROGENASE-NAD+-RXN)
   enzyme: isocitrate dehydrogenase, encoded by CCACVL1_24995, CCACVL1_17804, CCACVL1_13254, CCACVL1_03648, CCACVL1_27471, CCACVL1_24554, CCACVL1_29859, CCACVL1_10626, CCACVL1_02126
20. 2-oxoglutarate + coenzyme A + NAD+ => succinyl-CoA + CO2 + NADH (EC 1.2.1.105; 2OXOGLUTARATEDEH-RXN)
   no enzyme is linked to this step in the database
21. succinyl-CoA + ADP + phosphate <=> succinate + coenzyme A + ATP (EC 6.2.1.5; SUCCCOASYN-RXN)
   enzyme: succinyl-CoA synthetase, encoded by CCACVL1_24415, CCACVL1_18042
22. an electron-transfer quinone + succinate [in] <=> an electron-transfer quinol + fumarate [in] (EC 1.3.5.1; RXN-14971; location: inner membrane (sensu Gram-negative Bacteria))
   enzyme: succinate dehydrogenase, encoded by CCACVL1_14951, CCACVL1_26789, CCACVL1_25902, CCACVL1_24936, CCACVL1_29688, CCACVL1_05645, CCACVL1_14990, CCACVL1_13969, CCACVL1_26189, CCACVL1_03771, CCACVL1_21852

Genes (106): CCACVL1_19516, CCACVL1_08937, PFK, CCACVL1_26686, CCACVL1_05780, CCACVL1_18915, CCACVL1_02208, PFP-BETA, CCACVL1_11171, CCACVL1_26076, CCACVL1_24825, CCACVL1_12083, CCACVL1_16763, CCACVL1_16709, CCACVL1_16710, CCACVL1_25175, CCACVL1_20324, CCACVL1_24177, CCACVL1_04205, CCACVL1_14342, CCACVL1_17214, CCACVL1_02698, CCACVL1_08702, CCACVL1_03392, CCACVL1_10614, CCACVL1_10615, CCACVL1_17784, CCACVL1_23269, CCACVL1_20214, CCACVL1_27278, CCACVL1_08630, CCACVL1_16494, CCACVL1_09827, CCACVL1_12096, CCACVL1_09946, CCACVL1_23805, CCACVL1_15160, CCACVL1_08389, CCACVL1_14438, CCACVL1_17125, CCACVL1_01628, CCACVL1_12617, CCACVL1_17905, CCACVL1_28750, CCACVL1_22586, CCACVL1_25611, CCACVL1_12102, CCACVL1_27646, CCACVL1_20965, CCACVL1_22140, CCACVL1_15805, CCACVL1_15806, CCACVL1_07434, CCACVL1_18692, CCACVL1_18687, CCACVL1_22600, CCACVL1_19071, CCACVL1_28557, CCACVL1_08047, CCACVL1_28645, CCACVL1_25858, CCACVL1_21960, CCACVL1_18998, CCACVL1_02950, CCACVL1_22320, CCACVL1_22191, CCACVL1_30399, CCACVL1_06145, CCACVL1_26593, CCACVL1_19165, CCACVL1_19443, CCACVL1_16220, CCACVL1_16439, CCACVL1_27544, CCACVL1_08170, CCACVL1_00286, CCACVL1_18536, CCACVL1_19871, COQ3, CCACVL1_11466, CCACVL1_07988, CCACVL1_27030, CCACVL1_11393, CCACVL1_16160, CCACVL1_24995, CCACVL1_17804, CCACVL1_13254, CCACVL1_03648, CCACVL1_27471, CCACVL1_24554, CCACVL1_29859, CCACVL1_10626, CCACVL1_02126, CCACVL1_24415, CCACVL1_18042, CCACVL1_14951, CCACVL1_26789, CCACVL1_25902, CCACVL1_24936, CCACVL1_29688, CCACVL1_05645, CCACVL1_14990, CCACVL1_13969, CCACVL1_26189, CCACVL1_03771, CCACVL1_21852
